DNA damage response > DNA damage sensing and signalling > DNA damage checkpoint activation > ATR-ATRIP DNA damage sensor complex > kinase component ATR
Marchantia polymorpha, MapMan bin assignment (PLAZA 5.0)

Identifier: 14.1.3.1.1
Parent bin: DNA damage response > DNA damage sensing and signalling > DNA damage checkpoint activation > ATR-ATRIP DNA damage sensor complex

Genes assigned to this bin (1):
- Mapoly0026s0077
